One subsystem of AGORA2 Bifidobacterium longum ERR2221141, a genome-scale metabolic model of Bifidobacterium longum ERR2221141, version 2.01: 8 reactions.

reaction | equation | compartment | EC | gene rule | PMID
Glycochenodeoxycholate hydrolysis by bile salt hydrolase (EC 3.5.1.24) | glycochenodeoxycholate + H2O → chenodeoxycholate + Glycine + H+ | extracellular space | - | - | -
Glycocholate hydrolysis by bile salt hydrolase (EC 3.5.1.24) | glycocholate + H2O → Cholate + Glycine + H+ | extracellular space | - | - | -
Glycodeoxycholate hydrolysis by bile salt hydrolase (EC 3.5.1.24) | Glycodeoxycholic Acid + H2O → deoxycholic acid + Glycine + H+ | extracellular space | - | - | -
Glycolithocholate hydrolysis by bile salt hydrolase (EC 3.5.1.24) | glycolithocholate + H2O → lithocholate + Glycine | extracellular space | - | - | -
Taurochenodeoxycholate hydrolysis by bile salt hydrolase (EC 3.5.1.24, EC 3.5.1.74) | H2O + taurochenodeoxycholate → chenodeoxycholate + H+ + Taurine | extracellular space | - | - | -
Taurocholate hydrolysis by bile salt hydrolase (EC 3.5.1.24) | H2O + taurocholate → Cholate + H+ + Taurine | extracellular space | - | - | -
Taurodeoxycholate hydrolysis by bile salt hydrolase (EC 3.5.1.24) | H2O + Taurodeoxycholic acid → deoxycholic acid + Taurine | extracellular space | - | - | -
Taurolithocholate hydrolysis by bile salt hydrolase (EC 3.5.1.24) | taurolithocholate + H2O → lithocholate + Taurine | extracellular space | - | - | -

Subsystem: Bile acid metabolism